Carbohydrate-active enzymes of one genome, by CAZy family (locus or protein name [GenBank protein]).
Glycoside Hydrolases (GH) in 44 proteins; GlycosylTransferases (GT) in 49 proteins; Polysaccharide Lyases (PL) in 2 proteins; Carbohydrate Esterases (CE) in 3 proteins; Carbohydrate-Binding Modules (CBM) in 7 proteins

GH1
  MQ096_16975 [WHP94817.1]
GH2
  MQ096_17225 (UidA) [WHP94861.1]
  MQ096_10555 [WHP93641.1]
GH3
  MQ096_16465 [WHP94726.1]
  MQ096_10210 (NagZ) [WHP93576.1]
  MQ096_00100 [WHP95337.1]
  MQ096_13155 (BglX) [WHP94141.1]
GH4
  MQ096_10480 [WHP93626.1]
  MQ096_17175 [WHP94853.1]
GH8
  MQ096_18920 (BcsZ) [WHP95172.1]
GH13
  MQ096_09250 [WHP96948.1]
GH18+GH18
  MQ096_09175 [WHP96936.1]
GH19
  MQ096_03955 [WHP96020.1]
GH20
  MQ096_14925 [WHP97214.1]
GH23
  MQ096_02575 (SltY) [WHP97100.1]
  MQ096_15175 [WHP94502.1]
  MQ096_03685 (MltF) [WHP95975.1]
  MQ096_04815 [WHP96165.1]
  MQ096_08715 [WHP96854.1]
  MQ096_11125 [WHP93753.1]
  MQ096_01185 (MltC) [WHP95521.1]
GH23+CBM50+CBM50
  MQ096_16245 (MltD) [WHP94695.1]
GH33
  MQ096_06615 (fragment) [WHP96486.1]
  MQ096_06620 (fragment) [WHP96487.1]
GH73
  MQ096_06530 (FlgJ) [WHP96470.1]
GH77
  MQ096_18560 (MalQ) [WHP95103.1]
GH102
  MQ096_03420 (MltA) [WHP95924.1]
GH103
  MQ096_14340 (MltB) [WHP94358.1]
GH104
  MQ096_11230 [WHP93774.1]
GH105
  MQ096_14475 [WHP94382.1]
GH108
  MQ096_13795 [WHP94265.1]
  MQ096_08985 [WHP96902.1]
  MQ096_07120 [WHP96570.1]
  MQ096_14085 [WHP94317.1]
  MQ096_11515 [WHP93828.1]
GH154
  MQ096_14460 [WHP94379.1]
GH186
  MQ096_06140 [WHP97142.1]
GHnc
  MQ096_17675 [WHP94944.1]
  MQ096_19895 [WHP97295.1]
  MQ096_20455 [WHP97379.1]
  MQ096_11835 (MltG) [WHP93889.1]
GT2
  MQ096_10535 [WHP93637.1]
  MQ096_06955 (ArnC) [WHP96542.1]
  MQ096_06325 [WHP96436.1]
  MQ096_10570 [WHP93644.1]
  MQ096_04530 [WHP96112.1]
  MQ096_10620 [WHP93654.1]
  MQ096_06145 (MdoH) [WHP96401.1]
  MQ096_06315 [WHP96434.1]
  MQ096_00215 [WHP95360.1]
  MQ096_18930 (BcsA) [WHP95174.1]
GT4
  MQ096_00230 [WHP95363.1]
  MQ096_00250 [WHP95367.1]
  MQ096_10630 [WHP93656.1]
  MQ096_00225 [WHP95362.1]
  MQ096_06330 [WHP96437.1]
  MQ096_00245 [WHP95366.2]
  MQ096_06340 [WHP96439.1]
  MQ096_07690 [WHP96671.1]
  MQ096_00255 [WHP95368.1]
  MQ096_10625 [WHP93655.1]
  MQ096_06335 [WHP96438.1]
GT5
  MQ096_18585 (GlgA) [WHP95108.1]
GT9
  MQ096_00265 (RfaC) [WHP95370.1]
  MQ096_00270 (RfaF) [WHP95371.1]
  MQ096_00235 (RfaQ) [WHP95364.1]
GT19
  MQ096_03575 (LpxB) [WHP95955.1]
GT25
  MQ096_12670 [WHP94050.1]
  MQ096_12665 [WHP94049.1]
GT26
  MQ096_00425 (RffM) [WHP95400.1]
GT28
  MQ096_03050 (MurG) [WHP95857.1]
GT30
  MQ096_00220 (WaaA) [WHP95361.1]
GT35
  MQ096_18555 (MalP) [WHP95102.1]
  MQ096_18590 (GlgP) [WHP97241.1]
  MQ096_15295 (GlgP) [WHP94526.1]
GT51
  MQ096_02520 (MtgA) [WHP95765.1]
  MQ096_03320 (MrcB) [WHP95908.1]
  MQ096_18380 (MrcA) [WHP95070.1]
GT52
  MQ096_06365 [WHP96444.1]
GT56
  MQ096_00415 [WHP95398.1]
GT73
  MQ096_13145 [WHP94139.1]
GT82
  MQ096_06395 [WHP96449.1]
GT83
  MQ096_06970 (ArnT) [WHP96545.1]
GT119
  MQ096_15125 (MrdB) [WHP94492.1]
  MQ096_03045 (FtsW) [WHP97106.1]
GT120
  MQ096_00420 (WzyE) [WHP95399.1]
GT121
  MQ096_00260 [WHP95369.1]
  MQ096_12590 [WHP94035.1]
GT134
  MQ096_06320 [WHP96435.1]
GTnc
  MQ096_06240 [WHP96419.1]
PL8
  MQ096_16725 [WHP94774.1]
  MQ096_16720 [WHP94773.1]
CE9
  MQ096_14955 (NagA) [WHP94465.1]
  MQ096_14480 (NagA) [WHP94383.1]
CE11
  MQ096_03080 (LpxC) [WHP95862.1]
CBM34+GH13
  MQ096_05155 (MalZ) [WHP96226.1]
CBM48+GH13
  MQ096_18575 (GlgX) [WHP95106.1]
  MQ096_18570 (GlgB) [WHP95105.1]
CBM50
  MQ096_16520 (NlpD) [WHP97222.1]
  MQ096_08060 (MepM) [WHP96737.1]
CBM50+CBM50
  MQ096_01610 (AmiB) [WHP97092.1]

Name of this entry: Edwardsiella anguillarum R18-14-1.